Phospholipid biosynthesis in Neisseria meningitidis MC58

Genome GCF_000008805.1 (Betaproteobacteria); 6 of 8 orthologous groups present.

- PlsC, 1-acyl-sn-glycerol-3-phosphate acyltransferase (COG0204; EC 2.3.1.51): NMB_RS06725 (WP_002217072.1, 255 aa), NMB_RS08885 (WP_002222117.1, 252 aa), NMB_RS10605 (WP_002225683.1, 247 aa)
  a 1-acyl-sn-glycero-3-phosphate + an acyl-CoA = a 1,2-diacyl-sn-glycero-3-phosphate + CoA
- CdsA, CDP-diglyceride synthetase (COG0575; EC 2.7.7.41): NMB_RS00965 (WP_002239446.1, 265 aa)
  a 1,2-diacyl-sn-glycero-3-phosphate + CTP + H(+) = a CDP-1,2-diacyl-sn-glycerol + diphosphate
- Cls, Phosphatidylserine/phosphatidylglycerophosphate/cardiolipin synthase (COG1502; EC 2.7.8.8): NMB_RS07450 (WP_010980938.1, 508 aa)
  a CDP-1,2-diacyl-sn-glycerol + L-serine = a 1,2-diacyl-sn-glycero-3-phospho-L-serine + CMP + H(+)
- Psd, Phosphatidylserine decarboxylase (COG0688; EC 4.1.1.65): NMB_RS04990 (WP_002225313.1, 265 aa)
  a 1,2-diacyl-sn-glycero-3-phospho-L-serine + H(+) = a 1,2-diacyl-sn-glycero-3-phosphoethanolamine + CO2
- PgsA, Phosphatidylglycerophosphate synthase (COG0558; EC 2.7.8.5): NMB_RS08290 (WP_002244239.1, 187 aa)
  a CDP-1,2-diacyl-sn-glycerol + sn-glycerol 3-phosphate = a 1,2-diacyl-sn-glycero-3-phospho-(1'-sn-glycero-3'-phosphate) + CMP + H(+)
- PgpA, Phosphatidylglycerophosphatase A (COG1267; EC 3.1.3.27): NMB_RS02020 (WP_002212457.1, 161 aa)
  a 1,2-diacyl-sn-glycero-3-phospho-(1'-sn-glycero-3'-phosphate) + H2O = a 1,2-diacyl-sn-glycero-3-phospho-(1'-sn-glycerol) + phosphate
Not found in this genome: PlsB (COG2937), PgpB (COG0671)
